LPS core biosynthesis in Pseudoxanthomonas composti

Class: Bacterial outer membrane biogenesis. Proteins placed by automatic annotation (unreviewed entries).

Member: lipid IVA 3-deoxy-D-manno-octulosonic acid transferase (EC 2.4.99.12). Genes: EPA99_12140 (A0A4V1N0X8)
  lipid IVA (E. coli) + CMP-3-deoxy-beta-D-manno-octulosonate = alpha-Kdo-(2->6)-lipid IVA (E. coli) + CMP + H(+) [RHEA:28066]
Member: 3-deoxy-D-manno-octulosonic acid kinase (EC 2.7.1.166). Genes: kdkA (EPA99_10645, A0A4Q1JVM1)
  an alpha-Kdo-(2->6)-lipid IVA + ATP = a 4-O-phospho-alpha-Kdo-(2->6)-lipid IVA + ADP + H(+) [RHEA:74271]
